One subsystem of 16bestgem Chordaria linearis, a genome-scale metabolic model of Chordaria linearis: 5 reactions and 39 genes.

1. 1,6-Diphosphofructose aldolase
   β-D-fructofuranose 1,6-bisphosphate <=> D-glyceraldehyde 3-phosphate + glycerone phosphate  (cytosol)
   Genes: (C_linearis_contig13_2305_1) or (C_linearis_contig14_2883_1) or (C_linearis_contig23_5938_1) or (C_linearis_contig51_12003_1) or (C_linearis_contig59_12941_1) or (C_linearis_contig19_4463_1) or (C_linearis_contig24_6160_1) or (C_linearis_contig42_10508_1) or (C_linearis_contig20_5055_1) or (C_linearis_contig42_10508_1 and C_linearis_contig24_6160_1) or (C_linearis_contig89_16410_1) or (C_linearis_contig40_10126_1)

2. D-Glyceraldehyde-3-phosphate:NAD+ oxidoreductase(phosphorylating)
   D-glyceraldehyde 3-phosphate + phosphate + NAD+ <=> H+ + 3-phospho-D-glyceroyl phosphate + NADH  (cytosol)
   Genes: (C_linearis_contig21_5318_1) or (C_linearis_contig117_1703_1) or (C_linearis_contig67_14014_1) or (C_linearis_contig15_3184_1) or (C_linearis_contig90_16784_1) or (C_linearis_contig2_4982_1) or (C_linearis_contig67_14014_1 and C_linearis_contig117_1703_1) or (C_linearis_contig66_13932_1)

3. ATP:3-phospho-D-glycerate 1-phosphotransferase
   3-phospho-D-glycerate + ATP <=> 3-phospho-D-glyceroyl phosphate + ADP  (cytosol)
   Genes: (C_linearis_contig21_5452_1) or (C_linearis_contig13_2517_1 and C_linearis_contig22_5732_1) or (C_linearis_contig9_16535_1) or (C_linearis_contig22_5732_1) or (C_linearis_contig38_9527_1) or (C_linearis_contig11_1207_1) or (C_linearis_contig42_10473_1) or (C_linearis_contig13_2517_1) or (C_linearis_contig13_2325_1) or (C_linearis_contig21_5452_1 and C_linearis_contig3_7616_1)

4. fructose 1,6-bisphosphate 1-phosphatase
   β-D-fructofuranose 1,6-bisphosphate + H2O => β-D-fructofuranose 6-phosphate + phosphate  (cytosol)
   Genes: (C_linearis_contig15_3287_1) or (C_linearis_contig6_13192_1) or (C_linearis_contig30_8169_1) or (C_linearis_contig87_16325_1) or (C_linearis_contig8_15609_1) or (C_linearis_contig22_5661_1) or (C_linearis_contig47_11156_1) or (C_linearis_contig49_11435_1) or (C_linearis_contig30_8169_1 and C_linearis_contig15_3287_1)

5. beta-D-Glucose 6-phosphate ketol-isomerase
   α-D-glucose 6-phosphate <=> β-D-fructofuranose 6-phosphate  (cytosol)
   Genes: (C_linearis_contig20_5061_1) or (C_linearis_contig2_4957_1) or (C_linearis_contig38_9451_1) or (C_linearis_contig38_9451_1 and C_linearis_contig20_5061_1) or (C_linearis_contig2_4729_1)

Subsystem: sucrose biosynthesis I (from photosynthesis)